Folate biosynthesis in Lactobacillus selangorensis DSM 13344
Subsystem of EMBL GEMs Lactobacillus selangorensis DSM 13344, a genome-scale metabolic model of Lactobacillus selangorensis DSM 13344. It holds 3 reactions.
The model file names no subsystems; reactions are grouped by the subsystem or pathway that their identifiers have in BiGG, VMH, KEGG or MetaCyc, so a group may be only a fragment of its pathway.

1. Dihydroneopterin aldolase
   Dihydroneopterin => Glycolaldehyde + 2 Amino 4 hydroxy 6 hydroxymethyl 7 8 dihydropteridine  (cytosol)

2. Dihydropteroate synthase
   4-Aminobenzoate + 2 Amino 4 hydroxy 6 hydroxymethyl 7 8 dihydropteridine => Dihydropteroate + H2O  (cytosol)

3. PABB, EC 2.6.1.85
   Chorismate + Ammonium => 4-amino-4-deoxychorismate + H2O  (cytosol)